Oxidative phosphorylation in Acanthocheilonema viteae

Class: Energy metabolism. Proteins placed by automatic annotation (unreviewed entries).

Member: cytochrome-c oxidase (EC 7.1.1.9). Genes: COX1 (G8CRB1), coI (Q9GC83)
  4 Fe(II)-[cytochrome c] + O2 + 8 H(+)(in) = 4 Fe(III)-[cytochrome c] + 2 H2O + 4 H(+)(out) [RHEA:11436]
Other members. Genes: NAV_LOCUS1685 (A0A498SAD5), NAV_LOCUS5634 (A0A498SGA7)
